D-glycero-D-manno-heptose 7-phosphate biosynthesis in Nitrosopumilus ureiphilus

Class: Carbohydrate biosynthesis. Proteins placed by automatic annotation (unreviewed entries).

Sub-pathway: D-glycero-alpha-D-manno-heptose 7-phosphate and D-glycero-beta-D-manno-heptose 7-phosphate from sedoheptulose 7-phosphate
Step 1 of 1: D-sedoheptulose-7-phosphate isomerase (EC 5.3.1.28). Genes: gmhA (C5F50_00930, A0A7D5R9P4)
  2 D-sedoheptulose 7-phosphate = D-glycero-alpha-D-manno-heptose 7-phosphate + D-glycero-beta-D-manno-heptose 7-phosphate [RHEA:27489]
